Target: Sptbn5
Organism: Rattus norvegicus (translated from human by orthology)
Evidence: text mining, prediction, high-throughput screens or automatic expansion of pathway diagrams; not curated as such by hand
Identifier: A0A0G2JY25

Text-mined or predicted regulation:
Transcription factors without a cited paper, each regulates transcription of Sptbn5: A0A8I5ZMQ8, Egr1, Foxa1, Hnf4a, Tfap2c [PAZAR, DoRothEA confidence D]; Fos [JASPAR, PAZAR, DoRothEA confidence C]